Pectin degradation in Hymenobacter aquaticus

Class: Glycan metabolism. Proteins placed by automatic annotation (unreviewed entries).

Sub-pathway: 2-dehydro-3-deoxy-D-gluconate from pectin
Step 1 of 5: pectinesterase (EC 3.1.1.11). Genes: E5K00_11740 (A0A4Z0Q6Y1), E5K00_11750 (A0A4Z0Q8V7)
  [(1->4)-alpha-D-galacturonosyl methyl ester](n) + n H2O = [(1->4)-alpha-D-galacturonosyl](n) + n methanol + n H(+) [RHEA:22380]
Step 4 of 5: 5-dehydro-4-deoxy-D-glucuronate isomerase (EC 5.3.1.17). Genes: kduI (E5K00_02220, A0A4Z0Q5U1)
  5-dehydro-4-deoxy-D-glucuronate = 3-deoxy-D-glycero-2,5-hexodiulosonate [RHEA:23896]
